Organism: Polaribacter pectinis. Proteins placed by automatic annotation (unreviewed entries).

Sub-pathway: lipid IV(A) from (3R)-3-hydroxytetradecanoyl-[acyl-carrier-protein] and UDP-N-acetyl-alpha-D-glucosamine
Step 2 of 6: UDP-3-O-acyl-N-acetylglucosamine deacetylase (EC 3.5.1.108); 3-hydroxyacyl-[acyl-carrier-protein] dehydratase (EC 4.2.1.59). Genes: fabZ (H9W90_07170, A0A7G9LE33)
  a UDP-3-O-[(3R)-3-hydroxyacyl]-N-acetyl-alpha-D-glucosamine + H2O = a UDP-3-O-[(3R)-3-hydroxyacyl]-alpha-D-glucosamine + acetate [RHEA:67816]
  a (3R)-hydroxyacyl-[ACP] = a (2E)-enoyl-[ACP] + H2O [RHEA:13097]
Step 6 of 6: tetraacyldisaccharide 4'-kinase (EC 2.7.1.130). Genes: lpxK (H9W90_07725, A0A7G9LEE1)
  a lipid A disaccharide + ATP = a lipid IVA + ADP + H(+) [RHEA:67840]

Pathway: lipid IV(A) biosynthesis (glycolipid biosynthesis) in Polaribacter pectinis.
